Organism: Populus trichocarpa
Source: MapMan bin assignment (PLAZA 5.0)

Genes assigned to this bin (2):
- LOC7486620 (caffeoylshikimate esterase)
- LOC7475727 (caffeoylshikimate esterase)

MapMan bin: Cell wall organisation > lignin > monolignol biosynthesis > caffeoyl shikimate esterase (CSE)
Identifier: 21.6.1.3
Parent bin: Cell wall organisation > lignin > monolignol biosynthesis
